Organism: Amphritea atlantica. Proteins placed by automatic annotation (unreviewed entries).

Member: phosphogluconate dehydratase (EC 4.2.1.12). Genes: edd (SAMN03080615_01730, A0A1H9GKA8)
  6-phospho-D-gluconate = 2-dehydro-3-deoxy-6-phospho-D-gluconate + H2O [RHEA:17277]

Pathway: Entner-Doudoroff pathway (carbohydrate metabolism) in Amphritea atlantica.
